Organism: Caenorhabditis elegans

Reactions catalysed
PGP(16:0/16:0) => PG(16:0/16:0)
1-phosphatidyl-1D-myo-inositol 4,5-biphosphate + Water => 1-phosphatidyl-1D-myo-inositol 4-phosphate + Phosphate

Enzyme or complex: Phosphatidylglycerophosphatase and protein-tyrosine phosphatase 1 (Uncharacterized protein, CELE_F28C6.8, UniProt I2HA91)